EMBL GEMs Zooshikella ganghwensis DSM 15267: Fatty acid activation
Organism: Zooshikella ganghwensis DSM 15267
5 reactions and 2 genes.
The model file names no subsystems; reactions are grouped by the subsystem or pathway that their identifiers have in BiGG, VMH, KEGG or MetaCyc, so a group may be only a fragment of its pathway.

1. Fatty acid  CoA ligase  hexadecanoate (FACOAL160), EC 6.2.1.3
   ATP + CoA + Hexadecanoate (n-C16:0) => AMP + Palmitoyl-CoA (n-C16:0CoA) + Diphosphate  (cytosol)
   Genes: WP_027707298.1 or WP_051311722.1

2. Fatty acid  CoA ligase  hexadecenoate (FACOAL161)
   ATP + CoA + Hexadecenoate (n-C16:1) => AMP + Hexadecenoyl-CoA (n-C16:1CoA) + Diphosphate  (cytosol)
   Genes: WP_027707298.1 or WP_051311722.1

3. Fatty acid  CoA ligase  octadecanoate (FACOAL180), EC 6.2.1.3
   ATP + CoA + Octadecanoate (n-C18:0) => AMP + Diphosphate + Stearoyl-CoA (n-C18:0CoA)  (cytosol)
   Genes: WP_051311722.1

4. Fatty acid  CoA ligase  octadecenoate (FACOAL181)
   ATP + CoA + Octadecenoate (n-C18:1) => AMP + Octadecenoyl-CoA (n-C18:1CoA) + Diphosphate  (cytosol)
   Genes: WP_027707298.1 or WP_051311722.1

5. Fatty-acid--CoA ligase (octanoate) (FACOAL80), EC 6.2.1.3
   ATP + CoA + Octanoate (n-C8:0) => AMP + Octanoyl-CoA (n-C8:0CoA) + Diphosphate  (cytosol)
   Genes: WP_051311722.1